A KEGG organism pathway
Organism: Desmodus rotundus (common vampire bat) (Eukaryotes > Animals > Mammals > Chiroptera)
The steps and any description are KEGG's general ones. This genome's genes are matched to them by orthology.

[Interactions and regulation (reference wiring, genes placed by orthology)]
* RFNG/LFNG/MFNG activates and inhibits NOTCH1 group (NOTCH1, NOTCH2, NOTCH3, NOTCH4).
* NOTCH1 group activates DTX4 group (DTX4, DTX1, DTX2, DTX3, DTX3L).
* NOTCH1 group is linked to RBPJL/RBPJ via Notch intracellular domain.
* RBPJL/RBPJ induces expression of HES1/HES5, PTCRA, HEY2/HEYL/HEY1 and NRARP.
* RBPJL/RBPJ binds SNW1.
* DLL1/DLL4/DLL3 activates NOTCH1 group.
* JAG1/JAG2 activates and inhibits NOTCH1 group.
* ADAM17 activates NOTCH1 group.
* NUMB/NUMBL inhibits NOTCH1 group.
* ITCH inhibits NOTCH1 group by ubiquitination.
* The complex of APH1B/APH1A + PSEN1/PSEN2 + PSENEN + NCSTN activates NOTCH1 group.
* The complex of CREBBP group (CREBBP, EP300, KAT2A, KAT2B) + MAML1/MAML3/MAML2 activates RBPJL/RBPJ.
* DVL1/DVL3/DVL2 inhibits NOTCH1 group.
* SPEN inhibits RBPJL/RBPJ.
* The complex of HDAC2/HDAC1 + CTBP2/CTBP1 inhibits RBPJL/RBPJ.
* HES1 inhibits RBPJL/RBPJ.
* The complex of HDAC2/HDAC1 + TLE3 group (TLE3, TLE1, TLE2, TLE6, 112304410 [GRO]) inhibits RBPJL/RBPJ.
* The complex of HDAC2/HDAC1 + CIRSR + NCOR2 inhibits RBPJL/RBPJ.
* NRARP inhibits RBPJL/RBPJ.
* ATXN1L/ATXN1 inhibits RBPJL/RBPJ.

[Genes]
* DVL1 (112299028): segment polarity protein dishevelled homolog DVL-1 isoform X1 [K02353]
* DVL3 (112307915): segment polarity protein dishevelled homolog DVL-3 [K02353]
* DVL2 (112308629): segment polarity protein dishevelled homolog DVL-2 [K02353]
* NOTCH1 (112306567): neurogenic locus notch homolog protein 1 [K02599]
* CTBP2 (112300252): C-terminal-binding protein 2 isoform X1 [K04496; EC 1.1.1.428]
* CTBP1 (112316805): C-terminal-binding protein 1 isoform X1 [K04496; EC 1.1.1.428]
* TLE3 (112301630): transducin-like enhancer protein 3 isoform X1 [K04497]
* 112304410: transducin-like enhancer protein 4 [K04497]
* TLE1 (112304440): transducin-like enhancer protein 1 isoform X1 [K04497]
* TLE2 (112312355): transducin-like enhancer protein 2 isoform X1 [K04497]
* TLE6 (112312567): transducin-like enhancer protein 6 [K04497]
* CREBBP (112298356): CREB-binding protein isoform X1 [K04498; EC 2.3.1.48]
* EP300 (112321623): histone acetyltransferase p300 isoform X1 [K04498; EC 2.3.1.48]
* PSEN1 (112311152): presenilin-1 isoform X1 [K04505; EC 3.4.23.-]
* PSEN2 (112318833): presenilin-2 [K04522; EC 3.4.23.-]
* ITCH (112304130): LOW QUALITY PROTEIN: E3 ubiquitin-protein ligase Itchy homolog [K05632; EC 2.3.2.26]
* RFNG (112298814): beta-1,3-N-acetylglucosaminyltransferase radical fringe [K05948; EC 2.4.1.222]
* LFNG (112319527): beta-1,3-N-acetylglucosaminyltransferase lunatic fringe [K05948; EC 2.4.1.222]
* MFNG (112321833): beta-1,3-N-acetylglucosaminyltransferase manic fringe [K05948; EC 2.4.1.222]
* DLL1 (112297307): delta [K06051]
* DLL4 (112311496): delta [K06051]
* DLL3 (112320023): delta [K06051]
* JAG1 (112304129): protein jagged-1 [K06052]
* RBPJL (112304053): recombining binding protein suppressor of hairless-like protein isoform X1 [K06053]
* RBPJ (112316917): recombining binding protein suppressor of hairless isoform X1 [K06053]
* HES1 (112301010): LOW QUALITY PROTEIN: transcription factor HES-1 [K06054]
* HES5 (112299624): transcription factor HES-5 [K06055]
* PTCRA (112302421): pre T-cell antigen receptor alpha [K06056]
* NUMB (112311810): numb [K06057]
* NUMBL (112320113): numb [K06057]
* DTX4 (112303570): E3 ubiquitin-protein ligase DTX4 [K06058; EC 2.3.2.27]
* DTX1 (112310468): E3 ubiquitin-protein ligase DTX1 [K06058; EC 2.3.2.27]
* DTX2 (112314966): probable E3 ubiquitin-protein ligase DTX2 isoform X1 [K06058; EC 2.3.2.27]
* DTX3 (112319143): probable E3 ubiquitin-protein ligase DTX3 isoform X1 [K06058; EC 2.3.2.27]
* DTX3L (112320677): E3 ubiquitin-protein ligase DTX3L [K06058; EC 2.3.2.27]
* ADAM17 (112297707): disintegrin and metalloproteinase domain-containing protein 17 [K06059; EC 3.4.24.86]
* MAML1 (112296405): mastermind-like protein 1 [K06061]
* MAML3 (112312382): mastermind-like protein 3 [K06061]
* MAML2 (112317549): mastermind-like protein 2 [K06061]
* KAT2A (112298755): LOW QUALITY PROTEIN: histone acetyltransferase KAT2A [K06062; EC 2.3.1.48]
* KAT2B (112309604): histone acetyltransferase KAT2B [K06062; EC 2.3.1.48]
* SNW1 (112311409): SNW domain-containing protein 1 [K06063]
* NCOR2 (112310776): nuclear receptor co-repressor 2 [K06065]
* CIRSR (112305721): CBF1 interacting corepressor [K06066]
* HDAC2 (112297024): histone deacetylase 2 [K06067; EC 3.5.1.98]
* HDAC1 (112299318): histone deacetylase 1 isoform X1 [K06067; EC 3.5.1.98]
* PSENEN (112320134): presenilin enhancer 2 [K06170]
* NCSTN (112317793): nicastrin [K06171]
* APH1B (112311176): gamma-secretase subunit APH-1 [K06172]
* APH1A (112313564): gamma-secretase subunit APH-1 [K06172]
* HEY2 (112297358): hairy/enhancer-of-split related with YRPW motif protein 2 [K09091]
* HEYL (112299577): hairy/enhancer-of-split related with YRPW motif-like protein [K09091]
* HEY1 (112320814): hairy/enhancer-of-split related with YRPW motif protein 1 [K09091]
* NOTCH2 (112314013): neurogenic locus notch homolog protein 2 [K20994]
* NOTCH3 (112305046): neurogenic locus notch homolog protein 3 [K20995]
* NOTCH4 (112302312): LOW QUALITY PROTEIN: neurogenic locus notch homolog protein 4 [K20996]
* JAG2 (112311640): jagged-2 [K21635]
* ATXN1L (112300774): ataxin-1 [K23616]
* ATXN1 (112309367): ataxin-1 [K23616]
* SPEN (112299132): Msx2-interacting protein [K25100]
* NRARP (112306249): Notch-regulated ankyrin repeat-containing protein [K26480]

This pathway is Notch signaling pathway - Desmodus rotundus (common vampire bat).
KEGG pathway dro04330
Class: Environmental Information Processing > Signal transduction

The Notch signaling pathway is an evolutionarily conserved, intercellular signaling mechanism essential for proper embryonic development in all metazoan organisms in the Animal kingdom. The Notch proteins (Notch1-Notch4 in vertebrates) are single-pass receptors that are activated by the Delta (or Delta-like) and Jagged/Serrate families of membrane-bound ligands. They are transported to the plasma membrane as cleaved, but otherwise intact polypeptides. Interaction with ligand leads to two additional proteolytic cleavages that liberate the Notch intracellular domain (NICD) from the plasma membrane. The NICD translocates to the nucleus, where it forms a complex with the DNA binding protein CSL, displacing a histone deacetylase (HDAc)-co-repressor (CoR) complex from CSL. Components of an activation complex, such as MAML1 and histone acetyltransferases (HATs), are recruited to the NICD-CSL complex, leading to the transcriptional activation of Notch target genes.
